Folate biosynthesis in Mycobacterium heraklionense
Subsystem of 512402.5 (emmamglass/ProbioticsAndWomensHealth), a genome-scale metabolic model of Mycobacterium heraklionense. It holds 13 reactions and 15 genes.
The model file names no subsystems; reactions are grouped by the subsystem or pathway that their identifiers have in BiGG, VMH, KEGG or MetaCyc, so a group may be only a fragment of its pathway.
Identifiers like mhib:MHIB_04610 are KEGG genes, often of other species, which seem to stand in for this genome's matching genes.

1. Aminodeoxychorismate Synthase, EC 2.6.1.85
   L-Glutamine + Chorismate <-> ADC + L-Glutamate  (cytosol)
   Genes: mhib:MHIB_04610 or mmin:MMIN_17680 or rha:RHA1_ro06665

2. 7,8-dihydrofolate synthetase, EC 6.3.2.12, 6.3.2.17
   ATP + L-Glutamate + Dihydropteroate -> ADP + Phosphate + H+ + Dihydrofolate  (cytosol)
   Genes: mmin:MMIN_30610

3. Aminodeoxychorismate Lyase, EC 4.1.3.38
   ADC -> Pyruvate + H+ + ABEE  (cytosol)
   Genes: mmin:MMIN_10810

4. (2-amino-4-hydroxy-7,8-dihydropteridin-6-yl)methyl-diphosphate:4-aminobenzoate 2-amino-4-hydroxydihydropteridine-6-methenyltransferase, EC 2.5.1.15
   ABEE + 2-Amino-4-hydroxy-6-hydroxymethyl-7-8-dihydropteridinediphosphate -> Dihydropteroate + PPi  (cytosol)
   Genes: mhib:MHIB_06970 or mhib:MHIB_31580

5. 2-Amino-4-hydroxy-6-hydroxymethyl-7,8-dihydropteridine:4-, EC 2.5.1.15
   6-hydroxymethyl dihydropterin + ABEE <-> H2O + Dihydropteroate  (cytosol)
   Genes: mhib:MHIB_06970 or mhib:MHIB_31580

6. Molybdenum Cofactor Biosynthesis Protein 1, EC 4.1.99.18
   H2O + GTP -> 8-amino-2,12,12-trihydroxy-4,4a,5a,6,9,10,11,11a,12,12a-decahydro-[1,3,2]dioxaphosphinino[4',5':5,6]pyrano[3,2-g]pteridine 2-oxide + PPi + H+  (cytosol)
   Genes: kin:AB182_17335 or mter:4434518_00755 or mtuh:I917_06110

7. Gtp 8,9-Hydrolase, EC 3.5.4.16
   H2O + GTP -> Formamidopyrimidine nucleoside triphosphate + H+  (cytosol)
   Genes: mhib:MHIB_31590 or fnf:BSQ88_09570

8. Formamidopyrimidine Nucleoside Triphosphate Amidohydrolase, EC 3.5.4.16
   H2O + Formamidopyrimidine nucleoside triphosphate <-> 2,5-Diaminopyrimidine nucleoside triphosphate + Formate + H+  (cytosol)
   Genes: mhib:MHIB_31590 or fnf:BSQ88_09570

9. 2,5-Diaminopyrimidine Nucleoside Triphosphate Mutase, EC 3.5.4.16
   2,5-Diaminopyrimidine nucleoside triphosphate <-> 2,5-Diamino-6-(5'-triphosphoryl-3',4'-trihydroxy-2'-oxopentyl)- amino-4-oxopyrimidine  (cytosol)
   Genes: mhib:MHIB_31590 or fnf:BSQ88_09570

10. 2-Amino-4-Hydroxy-6-(Erythro-1,2,3-Trihydroxypropyl) Dihydropteridine Triphosphate Hydrolase, EC 3.5.4.16
   2,5-Diamino-6-(5'-triphosphoryl-3',4'-trihydroxy-2'-oxopentyl)- amino-4-oxopyrimidine -> 7,8-Dihydroneopterin 3'-triphosphate + H2O  (cytosol)
   Genes: mhib:MHIB_31590 or fnf:BSQ88_09570

11. 2-Amino-4-Hydroxy-6-(Erythro-1,2,3-Trihydroxypropyl) Dihydropteridine Triphosphate Phosphohydrolase (Alkaline Optimum), EC 3.1.3.1
   3 H2O + 7,8-Dihydroneopterin 3'-triphosphate -> Dihydroneopterin + 3 Phosphate + 2 H+  (cytosol)
   Genes: llm:llmg_1854

12. Dihydroneopterin Aldolase, EC 4.1.2.25
   Dihydroneopterin <-> Glycolaldehyde + 6-hydroxymethyl dihydropterin  (cytosol)
   Genes: mjd:JDM601_3896

13. 2-amino-4-hydroxy-6-hydroxymethyldihydropteridine diphosphokinase, EC 2.7.6.3
   ATP + 6-hydroxymethyl dihydropterin <-> AMP + 2 H+ + 2-Amino-4-hydroxy-6-hydroxymethyl-7-8-dihydropteridinediphosphate  (cytosol)
   Genes: mmin:MMIN_12890

Genes: mhib:MHIB_06970, mhib:MHIB_31580, mhib:MHIB_04610, mmin:MMIN_17680, rha:RHA1_ro06665, kin:AB182_17335, mter:4434518_00755, mtuh:I917_06110, mmin:MMIN_10810, mhib:MHIB_31590, fnf:BSQ88_09570, llm:llmg_1854, mmin:MMIN_12890, mmin:MMIN_30610, mjd:JDM601_3896